Short day regulated expression of florigens

Organism: Jatropha curcas
Source: Plant Reactome R-JCU-8934108; GO: inflorescence development (GO:0010229)

Inferred computationally, by protein orthology, from the curated rice pathway; names of forms and residue numbers follow that pathway's proteins.

Parent pathway: Inflorescence development

Steps, following the curated links (steps without a link are placed after those that make their inputs):

(1) Expression of Hd1 under short day photoperiod
Outputs: Homologues of Hd1
Location: nucleoplasm
Where:
  Homologues of Hd1 = any of JcCB0058681.10, JcCA0146861.10, JcCB0353461.10, JcCB0217351.10
Next: step 2

(2) Expression of Ghd8 under short day photoperiod
Outputs: Homologues of Ghd8
Location: nucleoplasm
Activators (+): Homologues of Hd1
Where:
  Homologues of Ghd8 = any of JcCB0176301.20, JcCA0216321.10

(3) Expression of Hd3a under short day photoperiod
Outputs: JcCB0076221.10
Location: nucleoplasm
Activators (+): Hd1:HAL3
Inhibited by: Homologues of Hd1 | Ehd1:RR1 heterodimer
Where:
  Hd1:HAL3 = complex of JcCB0456461.10, Homologues of Hd1
  Ehd1:RR1 heterodimer = complex of Homologues of Phosphorylated Ehd1 at Asp-63, Ghost homologue of Phosphorylated RR1 at Asp-63
  Homologues of Phosphorylated Ehd1 at Asp-63 = any of phospho-JcCB0389821.10, phospho-JcCA0152621.10, phospho-JcCB0224601.10, phospho-JcCB0575821.10, phospho-JcCB0128761.10, phospho-JcCB0104791.10
  phospho-JcCB0389821.10: with phosphorylated residue
  phospho-JcCA0152621.10: with phosphorylated residue
  phospho-JcCB0224601.10: with phosphorylated residue
  phospho-JcCB0575821.10: with phosphorylated residue
  phospho-JcCB0128761.10: with phosphorylated residue
  phospho-JcCB0104791.10: with phosphorylated residue

(4) Expression of MADS51 under short day photoperiod
Outputs: Homologues of MADS51
Location: nucleoplasm
Where:
  Homologues of MADS51 = any of JcCA0040481.10, JcCA0025111.20, JcCA0230831.10, JcCA0120171.10, JcCA0080851.10, JcCA0155091.10, JcCB0055861.10, JcCB0279091.10, JcCA0022141.10, JcCB0294021.10, JcCB0293081.10, JcCA0246841.10, JcCA0103851.10, JcCA0139601.10, JcCB0274991.10, JcCB0001131.10, JcCB0703071.10, JcCB0691211.10, JcCB0185851.10, JcCB0206681.10, JcCB0186071.10, JcCB0236701.10, JcCA0062081.20, JcCA0251011.10, JcCB0270961.10, JcCB0189931.10

(5) Expression of Ehd1 under short day photoperiod
Outputs: Homologues of Ehd1
Location: nucleoplasm
Activators (+): Homologues of Ghd8 | Homologues of MADS51 | JcCB0096311.10 | Homologues of Ehd2
Where:
  Homologues of Ehd1 = any of JcCB0389821.10, JcCA0152621.10, JcCB0224601.10, JcCB0575821.10, JcCB0128761.10, JcCB0104791.10
  Homologues of Ehd2 = any of JcCA0075511.30, JcCB0982161.10, JcCB0124301.10, JcCB0004021.10, JcCB0747431.10, JcCB0290191.10, JcCA0071361.10, JcCA0259521.10

(6) Phosphorylation of Ehd1
Reaction: Homologues of Ehd1 + ATP -> Homologues of Phosphorylated Ehd1 at Asp-63 + ADP
Location: nucleoplasm

(7) Homodimerization of phosphorylated Ehd1
Reaction: 2 Homologues of Phosphorylated Ehd1 at Asp-63 -> Ehd1 homodimer
Location: nucleoplasm
Where:
  Ehd1 homodimer = complex of 2 Homologues of Phosphorylated Ehd1 at Asp-63

(8) Expression of RFT1 under short day photoperiod
Outputs: JcCB0076221.10
Location: nucleoplasm
Activators (+): Ehd1 homodimer

Genes (49): JcCA0022141.10, JcCA0025111.20, JcCA0040481.10, JcCA0062081.20, JcCA0071361.10, JcCA0075511.30, JcCA0080851.10, JcCA0103851.10, JcCA0120171.10, JcCA0139601.10, JcCA0146861.10, JcCA0152621.10, JcCA0155091.10, JcCA0216321.10, JcCA0230831.10, JcCA0246841.10, JcCA0251011.10, JcCA0259521.10, JcCB0001131.10, JcCB0004021.10, JcCB0055861.10, JcCB0058681.10, JcCB0076221.10, JcCB0096311.10, JcCB0104791.10, JcCB0124301.10, JcCB0128761.10, JcCB0176301.20, JcCB0185851.10, JcCB0186071.10, JcCB0189931.10, JcCB0206681.10, JcCB0217351.10, JcCB0224601.10, JcCB0236701.10, JcCB0270961.10, JcCB0274991.10, JcCB0279091.10, JcCB0290191.10, JcCB0293081.10, JcCB0294021.10, JcCB0353461.10, JcCB0389821.10, JcCB0456461.10, JcCB0575821.10, JcCB0691211.10, JcCB0703071.10, JcCB0747431.10, JcCB0982161.10